Pathway: Nucleotide excision repair - Paramormyrops kingsleyae
KEGG pathway pki03420
Organism: Paramormyrops kingsleyae (Eukaryotes > Animals > Fishes > other Teleostei)
The steps and any description are KEGG's general ones. This genome's genes are matched to them by orthology.
Class: Genetic Information Processing > Replication and repair

Nucleotide excision repair (NER) is a mechanism to recognize and repair bulky DNA damage caused by compounds, environmental carcinogens, and exposure to UV-light. In humans hereditary defects in the NER pathway are linked to at least three diseases: xeroderma pigmentosum (XP), Cockayne syndrome (CS), and trichothiodystrophy (TTD). The repair of damaged DNA involves at least 30 polypeptides within two different sub-pathways of NER known as transcription-coupled repair (TCR-NER) and global genome repair (GGR-NER). TCR refers to the expedited repair of lesions located in the actively transcribed strand of genes by RNA polymerase II (RNAP II). In GGR-NER the first step of damage recognition involves XPC-hHR23B complex together with XPE complex (in prokaryotes, uvrAB complex). The following steps of GGR-NER and TCR-NER are similar.

Genes
lig1 (111833143): DNA ligase 1 [K10747; EC 6.5.1.1, 6.5.1.6, 6.5.1.7]
rad23aa (111833512): UV excision repair protein RAD23 homolog A-like [K10839]
ercc1 (111833582): DNA excision repair protein ERCC-1 [K10849]
rad23b (111834239): UV excision repair protein RAD23 homolog B-like isoform X1 [K10839]
ercc4 (111836202): DNA repair endonuclease XPF isoform X1 [K10848; EC 3.1.-.-]
pole3 (111836256): DNA polymerase epsilon subunit 3 [K02326; EC 2.7.7.7]
polr2g (111836362): DNA-directed RNA polymerase II subunit RPB7 [K03015]
polr2d (111836539): DNA-directed RNA polymerase II subunit RPB4 [K03012]
111836620: DNA-directed RNA polymerases I, II, and III subunit RPABC1-like isoform X1 [K03013]
pold1 (111836841): DNA polymerase delta catalytic subunit [K02327; EC 2.7.7.7]
uvssa (111837710): UV-stimulated scaffold protein A isoform X1 [K23720]
pold3 (111837931): DNA polymerase delta subunit 3 [K03504]
cul4b (111838008): cullin-4B isoform X1 [K10609]
111838466: UV excision repair protein RAD23 homolog B-like isoform X1 [K10839]
ercc8 (111839308): DNA excision repair protein ERCC-8 [K10570]
cdk7 (111839336): cyclin-dependent kinase 7 [K02202; EC 2.7.11.22, 2.7.11.23]
ercc3 (111840640): general transcription and DNA repair factor IIH helicase subunit XPB [K10843; EC 5.6.2.4]
gtf2h5 (111841350): general transcription factor IIH subunit 5 [K10845]
rpa3 (111842787): replication protein A 14 kDa subunit isoform X1 [K10740]
gtf2h4 (111842830): general transcription factor IIH subunit 4 [K03144]
cetn2 (111843706): caltractin-like [K10840]
ercc2 (111844110): general transcription and DNA repair factor IIH helicase subunit XPD [K10844; EC 5.6.2.3]
rfc5 (111844153): replication factor C subunit 5 isoform X1 [K10756]
rbx1 (111845210): E3 ubiquitin-protein ligase RBX1 [K03868; EC 2.3.2.32]
polr2f (111845231): DNA-directed RNA polymerases I, II, and III subunit RPABC2 [K03014]
rpa1 (111847194): replication protein A 70 kDa DNA-binding subunit [K07466]
pole4 (111847616): DNA polymerase epsilon subunit 4 [K03506; EC 2.7.7.7]
polr2j (111847866): DNA-directed RNA polymerase II subunit RPB11-a [K03008]
rfc2 (111847888): replication factor C subunit 2 [K10755]
polr2l (111847969): DNA-directed RNA polymerases I, II, and III subunit RPABC5 [K03007]
gtf2h1 (111848002): general transcription factor IIH subunit 1 [K03141]
ddb1 (111848012): DNA damage-binding protein 1 [K10610]
polr2k (111848282): DNA-directed RNA polymerases I, II, and III subunit RPABC4 [K03009]
polr2b (111848733): DNA-directed RNA polymerase II subunit RPB2 [K03010; EC 2.7.7.6]
rpa2 (111848881): replication protein A 32 kDa subunit [K10739]
gtf2h2 (111850286): general transcription factor IIH subunit 2-like protein [K03142]
ercc6 (111850368): DNA excision repair protein ERCC-6 isoform X1 [K10841]
gtf2h3 (111850575): general transcription factor IIH subunit 3 isoform X1 [K03143]
polr2i (111850639): DNA-directed RNA polymerase II subunit RPB9 isoform X1 [K03017]
mnat1 (111851053): CDK-activating kinase assembly factor MAT1 isoform X1 [K10842]
polr2c (111851938): DNA-directed RNA polymerase II subunit RPB3 isoform X1 [K03011]
rfc3 (111852158): replication factor C subunit 3 [K10756]
pole2 (111852370): DNA polymerase epsilon subunit 2 [K02325; EC 2.7.7.7]
rfc1 (111853078): replication factor C subunit 1 isoform X1 [K10754]
111853244: RING-box protein 1 [K03868; EC 2.3.2.32]
polr2h (111853565): DNA-directed RNA polymerases I, II, and III subunit RPABC3 [K03016]
polr2a (111854495): DNA-directed RNA polymerase II subunit RPB1 [K03006; EC 2.7.7.6]
pole (111854881): DNA polymerase epsilon catalytic subunit A [K02324; EC 2.7.7.7]
xpa (111855397): DNA repair protein complementing XP-A cells isoform X1 [K10847]
ccnh (111855611): cyclin-H isoform X1 [K06634]
ercc5 (111855826): DNA repair protein complementing XP-G cells isoform X1 [K10846]
xpc (111855834): DNA repair protein complementing XP-C cells isoform X1 [K10838]
cul4a (111855839): cullin-4A [K10609]
111857483: proliferating cell nuclear antigen [K04802]
pold2 (111857526): DNA polymerase delta subunit 2 [K02328]
ddb2 (111858235): DNA damage-binding protein 2 isoform X1 [K10140]
rad23ab (111860379): UV excision repair protein RAD23 homolog B-like [K10839]
111860494: DNA-directed RNA polymerases I, II, and III subunit RPABC1 [K03013]
rfc4 (111860521): replication factor C subunit 4 [K10755]
pold4 (111861082): DNA polymerase delta subunit 4 [K03505]
111861157: proliferating cell nuclear antigen-like [K04802]

Related pathways
RNA polymerase; Ubiquitin mediated proteolysis
